Propanoate metabolism - Acyrthosiphon pisum (pea aphid)
KEGG pathway api00640
Organism: Acyrthosiphon pisum (pea aphid) (Eukaryotes > Animals > Insects > other Insecta)
Projected from a reference pathway through KEGG orthologs, so not all of it need apply to this organism.
Class: Metabolism > Carbohydrate metabolism

Malonate semialdehyde pathway, propanoyl-CoA => acetyl-CoA (module M00013, partly present):
1. Propanoyl-CoA <=> Propenoyl-CoA. Electron-transferring flavoprotein + Propanoyl-CoA <=> Reduced electron-transferring flavoprotein + Propenoyl-CoA (R04432, EC 1.3.8.1). Catalysed by butyryl-CoA dehydrogenase: 100166852, Arc42 (100168685). Alternatively: Propanoyl-CoA + Oxygen <=> Propenoyl-CoA + Hydrogen peroxide (R12356, EC 1.3.3.6). Catalysed by acyl-CoA oxidase: 100159207, 100163509, 100168090.
2. Propenoyl-CoA <=> 3-Hydroxypropionyl-CoA. 3-Hydroxypropionyl-CoA <=> Propenoyl-CoA + H2O (R03045, EC 4.2.1.17). Catalysed by enoyl-CoA hydratase: Echs1 (100159954); enoyl-CoA hydratase / long-chain 3-hydroxyacyl-CoA dehydrogenase: Mtpalpha (100165657).
3. 3-Hydroxypropionyl-CoA => 3-Hydroxypropanoate. 3-Hydroxypropanoate + CoA <=> 3-Hydroxypropionyl-CoA + H2O (R03158, EC 3.1.2.4). Catalysed by 3-hydroxyisobutyryl-CoA hydrolase: Hibch (100165582).
4. 3-Hydroxypropanoate <=> 3-Oxopropanoate. Reaction R01608. No gene is listed for this step.
5. 3-Oxopropanoate => Acetyl-CoA. 3-Oxopropanoate + CoA + NAD+ <=> Acetyl-CoA + CO2 + NADH + H+ (R00705, EC 1.2.1.18, 1.2.1.27). Catalysed by malonate-semialdehyde dehydrogenase (acetylating) / methylmalonate-semialdehyde dehydrogenase: 100168589. Alternatively: 3-Oxopropanoate + CoA + NADP+ <=> Acetyl-CoA + CO2 + NADPH + H+ (R00706, EC 1.2.1.18). Catalysed by malonate-semialdehyde dehydrogenase (acetylating) / methylmalonate-semialdehyde dehydrogenase: 100168589.

Further reactions:
Propanoyl-CoA <=> Propionyladenylate. Propionyladenylate + CoA <=> AMP + Propanoyl-CoA (R00926, EC 6.2.1.1, 6.2.1.17). Catalysed by acetyl-CoA synthetase: AcCoAS (100163785); propionyl-CoA synthetase: 100159541.
Propionyladenylate <=> Propanoate. ATP + Propanoate <=> Diphosphate + Propionyladenylate (R01354, EC 6.2.1.1, 6.2.1.17). Catalysed by acetyl-CoA synthetase: AcCoAS; propionyl-CoA synthetase: 100159541.
Thiamin diphosphate + 2-Oxobutanoate => 2-(alpha-Hydroxypropyl)thiamine diphosphate. 2-Oxobutanoate + Thiamin diphosphate <=> 2-(alpha-Hydroxypropyl)thiamine diphosphate + CO2 (R10996, EC 1.2.4.4). Catalysed by 2-oxoisovalerate dehydrogenase E1 component subunit alpha: BckdhA (100164806); 2-oxoisovalerate dehydrogenase E1 component subunit beta: BckdhB (100165320).
2-(alpha-Hydroxypropyl)thiamine diphosphate + Enzyme N6-(lipoyl)lysine <=> Enzyme N6-(S-propyldihydrolipoyl)lysine + Thiamin diphosphate (R10997, EC 1.2.4.4). Catalysed by 2-oxoisovalerate dehydrogenase E1 component subunit alpha: BckdhA; 2-oxoisovalerate dehydrogenase E1 component subunit beta: BckdhB.
Enzyme N6-(S-propyldihydrolipoyl)lysine => Enzyme N6-(dihydrolipoyl)lysine + Propanoyl-CoA. Propanoyl-CoA + Enzyme N6-(dihydrolipoyl)lysine <=> CoA + Enzyme N6-(S-propyldihydrolipoyl)lysine (R10998, EC 2.3.1.168). Catalysed by 2-oxoisovalerate dehydrogenase E2 component (dihydrolipoyl transacylase): Dbct (100165054).
Enzyme N6-(dihydrolipoyl)lysine => Enzyme N6-(lipoyl)lysine. Enzyme N6-(dihydrolipoyl)lysine + NAD+ <=> Enzyme N6-(lipoyl)lysine + NADH + H+ (R07618, EC 1.8.1.4). Catalysed by dihydrolipoyl dehydrogenase: 100162429.
beta-Alanine <=> 3-Oxopropanoate. beta-Alanine + 2-Oxoglutarate <=> 3-Oxopropanoate + L-Glutamate (R00908, EC 2.6.1.19). Catalysed by 4-aminobutyrate aminotransferase / (S)-3-amino-2-methylpropionate transaminase: Gabat (100164587).
Acetyl-CoA => Malonyl-CoA. ATP + Acetyl-CoA + HCO3- <=> ADP + Orthophosphate + Malonyl-CoA (R00742, EC 6.4.1.2). Catalysed by acetyl-CoA carboxylase / biotin carboxylase 1: ACC (100164739).
(S)-Methylmalonyl-CoA => Propanoyl-CoA. (S)-Methylmalonyl-CoA <=> Propanoyl-CoA + CO2 (R00923, EC 4.1.1.-). Catalysed by ethylmalonyl-CoA/methylmalonyl-CoA decarboxylase: 100573761.
(S)-Methylmalonate semialdehyde => Propanoyl-CoA. (S)-Methylmalonate semialdehyde + CoA + NAD+ <=> Propanoyl-CoA + CO2 + NADH + H+ (R00935, EC 1.2.1.27). Catalysed by malonate-semialdehyde dehydrogenase (acetylating) / methylmalonate-semialdehyde dehydrogenase: 100168589.
Succinate <=> Succinyl-CoA. GTP + Succinate + CoA <=> GDP + Orthophosphate + Succinyl-CoA (R00432, EC 6.2.1.4). Catalysed by succinyl-CoA synthetase alpha subunit: Scsalpha1 (100168943); succinyl-CoA synthetase beta subunit: ScsbetaG (100168560), ScsbetaA (100168788).
